Molybdopterin biosynthesis in Pseudothioclava arenosa

Class: Cofactor biosynthesis. Proteins placed by automatic annotation (unreviewed entries).

Member: molybdopterin synthase (EC 2.8.1.12). Genes: CLN94_11225 (A0A2A4CP78)
  2 [molybdopterin-synthase sulfur-carrier protein]-C-terminal-Gly-aminoethanethioate + cyclic pyranopterin phosphate + H2O = molybdopterin + 2 [molybdopterin-synthase sulfur-carrier protein]-C-terminal Gly-Gly + 2 H(+) [RHEA:26333]
Member: molybdopterin molybdotransferase (EC 2.10.1.1). Genes: CLN94_05820 (A0A2A4CPV1)
  adenylyl-molybdopterin + molybdate = Mo-molybdopterin + AMP + H(+) [RHEA:35047]
Member: GTP 3',8-cyclase (EC 4.1.99.22). Genes: moaA (CLN94_05425, A0A2A4CSV2)
  GTP + AH2 + S-adenosyl-L-methionine = (8S)-3',8-cyclo-7,8-dihydroguanosine 5'-triphosphate + 5'-deoxyadenosine + L-methionine + A + H(+) [RHEA:49576]
Member: cyclic pyranopterin monophosphate synthase (EC 4.6.1.17). Genes: moaC (CLN94_05825, A0A2A4CSP1)
  (8S)-3',8-cyclo-7,8-dihydroguanosine 5'-triphosphate = cyclic pyranopterin phosphate + diphosphate [RHEA:49580]
